L-tryptophan biosynthesis in Salipiger profundus

Class: Amino-acid biosynthesis. Proteins placed by automatic annotation (unreviewed entries).

Sub-pathway: L-tryptophan from chorismate
Step 1 of 5: anthranilate synthase (EC 4.1.3.27). Genes: trpE (Ga0080559_TMP4050, A0A1U7D9V2)
  chorismate + L-glutamine = anthranilate + pyruvate + L-glutamate + H(+) [RHEA:21732]
Step 2 of 5: anthranilate phosphoribosyltransferase (EC 2.4.2.18). Genes: trpD (Ga0080559_TMP4245, A0A1U7DA53)
  N-(5-phospho-beta-D-ribosyl)anthranilate + diphosphate = 5-phospho-alpha-D-ribose 1-diphosphate + anthranilate [RHEA:11768]
Step 3 of 5: phosphoribosylanthranilate isomerase (EC 5.3.1.24). Genes: trpF (Ga0080559_TMP668, A0A1U7CZY6)
  N-(5-phospho-beta-D-ribosyl)anthranilate = 1-(2-carboxyphenylamino)-1-deoxy-D-ribulose 5-phosphate [RHEA:21540]
Step 4 of 5: indole-3-glycerol-phosphate synthase (EC 4.1.1.48). Genes: trpC (Ga0080559_TMP4247, A0A1U7DA92)
  1-(2-carboxyphenylamino)-1-deoxy-D-ribulose 5-phosphate + H(+) = (1S,2R)-1-C-(indol-3-yl)glycerol 3-phosphate + CO2 + H2O [RHEA:23476]
Step 5 of 5: tryptophan synthase (EC 4.2.1.20). Genes: trpB (Ga0080559_TMP3463, A0A1U7D802), trpA (Ga0080559_TMP4351, A0A1U7DAE1)
  (1S,2R)-1-C-(indol-3-yl)glycerol 3-phosphate + L-serine = D-glyceraldehyde 3-phosphate + L-tryptophan + H2O [RHEA:10532]
